Membrane Lipid Metabolism in Azospirillum lipoferum R1C
Subsystem of EMBL GEMs Azospirillum lipoferum R1C, a genome-scale metabolic model of Azospirillum lipoferum R1C. It holds 56 reactions and 47 genes.
The model file names no subsystems; reactions are grouped by the subsystem or pathway that their identifiers have in BiGG, VMH, KEGG or MetaCyc, so a group may be only a fragment of its pathway.

1. Acyl-CoA dehydrogenase (butanoyl-CoA), EC 1.3.99.3
   Butanoyl-CoA + Flavin adenine dinucleotide oxidized ⇌ Crotonoyl-CoA + Flavin adenine dinucleotide reduced  (cytosol)
   Genes: WP_085551980.1 or WP_085552337.1 or WP_085553068.1 or WP_085553103.1 or WP_085554294.1 or WP_085554525.1 or WP_085558168.1 or WP_085558178.1

2. 3-hydroxyacyl-CoA dehydratase (3-hydroxybutanoyl-CoA), EC 4.2.1.55
   (S)-3-Hydroxybutanoyl-CoA ⇌ Crotonoyl-CoA + H2O  (cytosol)
   Genes: WP_085552336.1 or WP_085552946.1 or WP_085553106.1 or WP_085553137.1 or WP_085553180.1 or WP_085555765.1 or WP_085556010.1 or WP_085558046.1 or WP_085558071.1 or WP_085558180.1

3. Acyl-CoA dehydrogenase (hexanoyl-CoA), EC 1.3.99.3
   Flavin adenine dinucleotide oxidized + Hexanoyl-CoA (n-C6:0CoA) ⇌ Flavin adenine dinucleotide reduced + Trans-Hex-2-enoyl-CoA  (cytosol)
   Genes: WP_085551980.1 or WP_085552337.1 or WP_085553068.1 or WP_085553103.1 or WP_085554294.1 or WP_085554525.1 or WP_085558168.1 or WP_085558178.1

4. 3-hydroxyacyl-CoA dehydratase (3-hydroxyhexanoyl-CoA), EC 4.2.1.74
   (S)-3-Hydroxyhexanoyl-CoA ⇌ H2O + Trans-Hex-2-enoyl-CoA  (cytosol)
   Genes: WP_085552336.1 or WP_085552946.1 or WP_085553100.1 or WP_085553106.1 or WP_085553137.1 or WP_085553180.1 or WP_085555765.1 or WP_085556010.1 or WP_085558046.1 or WP_085558071.1

5. Acyl-CoA dehydrogenase (octanoyl-CoA), EC 1.3.99.3
   Flavin adenine dinucleotide oxidized + Octanoyl-CoA (n-C8:0CoA) ⇌ Flavin adenine dinucleotide reduced + Trans-Oct-2-enoyl-CoA  (cytosol)
   Genes: WP_085551980.1 or WP_085552337.1 or WP_085553068.1 or WP_085553103.1 or WP_085554294.1 or WP_085558168.1 or WP_085558178.1

6. 3-hydroxyacyl-CoA dehydratase (3-hydroxyoctanoyl-CoA), EC 4.2.1.74
   (S)-3-Hydroxyoctanoyl-CoA ⇌ H2O + Trans-Oct-2-enoyl-CoA  (cytosol)
   Genes: WP_085552336.1 or WP_085552946.1 or WP_085553100.1 or WP_085553106.1 or WP_085553137.1 or WP_085553180.1 or WP_085555765.1 or WP_085556010.1 or WP_085558046.1 or WP_085558071.1

7. Acyl-CoA dehydrogenase (dodecanoyl-CoA), EC 1.3.99.3
   Dodecanoyl-CoA (n-C12:0CoA) + Flavin adenine dinucleotide oxidized → Trans-Dodec-2-enoyl-CoA + Flavin adenine dinucleotide reduced  (cytosol)
   Genes: WP_085551980.1 or WP_085552337.1 or WP_085553068.1 or WP_085553103.1 or WP_085554294.1 or WP_085558168.1 or WP_085558178.1

8. 3-hydroxyacyl-CoA dehydratase (3-hydroxydodecanoyl-CoA), EC 4.2.1.74
   (S)-3-Hydroxydodecanoyl-CoA ⇌ Trans-Dodec-2-enoyl-CoA + H2O  (cytosol)
   Genes: WP_085552336.1 or WP_085552946.1 or WP_085553106.1 or WP_085553137.1 or WP_085553180.1 or WP_085555765.1 or WP_085556010.1 or WP_085558046.1 or WP_085558071.1

9. Acyl-CoA dehydrogenase (tetradecanoyl-CoA), EC 1.3.99.3
   Flavin adenine dinucleotide oxidized + Tetradecanoyl-CoA (n-C14:0CoA) ⇌ Flavin adenine dinucleotide reduced + Trans-Tetradec-2-enoyl-CoA  (cytosol)
   Genes: WP_085551980.1 or WP_085552337.1 or WP_085553068.1 or WP_085553103.1 or WP_085554294.1 or WP_085558168.1 or WP_085558178.1

10. 3-cis-2-trans-enoyl-CoA isomerase, EC 5.3.3.8
   Tetradecenoyl-CoA (n-C14:1CoA) ⇌ Trans-Tetradec-2-enoyl-CoA  (cytosol)
   Genes: WP_085552336.1 or WP_085553106.1 or WP_085553137.1 or WP_085555255.1 or WP_085556010.1 or WP_085558046.1 or WP_085558071.1

11. 3-hydroxyacyl-CoA dehydratase (3-hydroxytetradecanoyl-CoA), EC 4.2.1.74
   (S)-3-Hydroxytetradecanoyl-CoA ⇌ H2O + Trans-Tetradec-2-enoyl-CoA  (cytosol)
   Genes: WP_085552336.1 or WP_085552946.1 or WP_085553100.1 or WP_085553106.1 or WP_085553137.1 or WP_085553180.1 or WP_085555765.1 or WP_085556010.1 or WP_085558046.1 or WP_085558071.1

12. Acyl-CoA dehydrogenase (octadecanoyl-CoA)
   Flavin adenine dinucleotide oxidized + Stearoyl-CoA (n-C18:0CoA) ⇌ Flavin adenine dinucleotide reduced + Trans-Octadec-2-enoyl-CoA  (cytosol)
   Genes: WP_085551980.1 or WP_085552337.1 or WP_085553068.1 or WP_085553103.1 or WP_085554294.1 or WP_085558168.1 or WP_085558178.1

13. 3-cis-2-trans-enoyl-CoA isomerase, EC 5.3.3.8
   Octadecenoyl-CoA (n-C18:1CoA) ⇌ Trans-Octadec-2-enoyl-CoA  (cytosol)
   Genes: WP_085552336.1 or WP_085553106.1 or WP_085553137.1 or WP_085555255.1 or WP_085556010.1 or WP_085558046.1 or WP_085558071.1

14. 3-hydroxyacyl-CoA dehydratase (3-hydroxyoctadecanoyl-CoA), EC 4.2.1.134
   (S)-3-Hydroxyoctadecanoyl-CoA ⇌ H2O + Trans-Octadec-2-enoyl-CoA  (cytosol)
   Genes: WP_085552336.1 or WP_085553106.1 or WP_085553137.1 or WP_085553180.1 or WP_085556010.1 or WP_085558046.1 or WP_085558071.1

15. 3-cis-2-trans-enoyl-CoA isomerase, EC 5.3.3.8
   Hexadecenoyl-CoA (n-C16:1CoA) ⇌ Trans-Hexadec-2-enoyl-CoA  (cytosol)
   Genes: WP_085552336.1 or WP_085553106.1 or WP_085553137.1 or WP_085555255.1 or WP_085556010.1 or WP_085558046.1 or WP_085558071.1

16. Acyl-CoA dehydrogenase (hexadecanoyl-CoA), EC 1.3.99.3
   Flavin adenine dinucleotide oxidized + Palmitoyl-CoA (n-C16:0CoA) ⇌ Flavin adenine dinucleotide reduced + Trans-Hexadec-2-enoyl-CoA  (cytosol)
   Genes: WP_085551980.1 or WP_085552337.1 or WP_085553068.1 or WP_085553103.1 or WP_085554294.1 or WP_085558168.1 or WP_085558178.1

17. 3-hydroxyacyl-CoA dehydratase (3-hydroxyhexadecanoyl-CoA), EC 4.2.1.74
   (S)-3-Hydroxyhexadecanoyl-CoA ⇌ H2O + Trans-Hexadec-2-enoyl-CoA  (cytosol)
   Genes: WP_085552336.1 or WP_085552946.1 or WP_085553100.1 or WP_085553106.1 or WP_085553137.1 or WP_085553180.1 or WP_085555765.1 or WP_085556010.1 or WP_085558046.1 or WP_085558071.1

18. Acetyl-CoA C-acetyltransferase, EC 2.3.1.9
   2 Acetyl-CoA ⇌ Acetoacetyl-CoA + Coenzyme A  (cytosol)
   Genes: WP_085552216.1 or WP_085552671.1 or WP_085553065.1 or WP_085553243.1 or WP_085556133.1 or WP_085557977.1 or WP_085558054.1

19. 3-hydroxyacyl-CoA dehydrogenase (acetoacetyl-CoA), EC 1.1.1.35
   Acetoacetyl-CoA + H+ + Nicotinamide adenine dinucleotide - reduced ⇌ (S)-3-Hydroxybutanoyl-CoA + Nicotinamide adenine dinucleotide  (cytosol)
   Genes: WP_085552970.1 or WP_085553101.1 or WP_085553180.1

20. 3-hydroxyacyl-CoA dehydrogenase (acetoacetyl-CoA), EC 1.1.1.35
   (S)-3-Hydroxybutanoyl-CoA + Nicotinamide adenine dinucleotide → Acetoacetyl-CoA + H+ + Nicotinamide adenine dinucleotide - reduced  (cytosol)
   Genes: WP_085552946.1 or WP_085553180.1 or WP_085555255.1 or WP_085555757.1 or WP_085558180.1

21. 3-ketoacyl-CoA thiolase, EC 2.3.1.9
   Acetoacetyl-CoA + Coenzyme A → 2 Acetyl-CoA  (cytosol)
   Genes: WP_085553065.1 or WP_085554524.1

22. Acetyl-CoA C-acyltransferase (butanoyl-CoA) (r), EC 2.3.1.9
   Acetyl-CoA + Butanoyl-CoA ⇌ 3-Oxohexanoyl-CoA + Coenzyme A  (cytosol)
   Genes: WP_085552216.1 or WP_085553065.1 or WP_085554296.1 or WP_085557977.1

23. 3-hydroxyacyl-CoA dehydrogenase (3-oxohexanoyl-CoA), EC 1.1.1.35
   3-Oxohexanoyl-CoA + H+ + Nicotinamide adenine dinucleotide - reduced ⇌ (S)-3-Hydroxyhexanoyl-CoA + Nicotinamide adenine dinucleotide  (cytosol)
   Genes: WP_085552970.1 or WP_085553101.1 or WP_085553180.1 or WP_085554295.1

24. 3-hydroxyacyl-CoA dehydrogenase (3-oxohexanoyl-CoA), EC 1.1.1.35
   (S)-3-Hydroxyhexanoyl-CoA + Nicotinamide adenine dinucleotide → 3-Oxohexanoyl-CoA + H+ + Nicotinamide adenine dinucleotide - reduced  (cytosol)
   Genes: WP_085552946.1 or WP_085553180.1 or WP_085555255.1 or WP_085555757.1

25. Acetyl-CoA C-acyltransferase (hexanoyl-CoA) (r), EC 2.3.1.9
   Acetyl-CoA + Hexanoyl-CoA (n-C6:0CoA) ⇌ 3-Oxooctanoyl-CoA + Coenzyme A  (cytosol)
   Genes: WP_085552216.1 or WP_085553065.1 or WP_085554296.1 or WP_085557977.1

26. 3-hydroxyacyl-CoA dehydrogenase (3-oxooctanoyl-CoA), EC 1.1.1.35
   3-Oxooctanoyl-CoA + H+ + Nicotinamide adenine dinucleotide - reduced ⇌ (S)-3-Hydroxyoctanoyl-CoA + Nicotinamide adenine dinucleotide  (cytosol)
   Genes: WP_085552970.1 or WP_085553101.1 or WP_085553180.1 or WP_085554295.1

27. 3-hydroxyacyl-CoA dehydrogenase (3-oxooctanoyl-CoA), EC 1.1.1.35
   (S)-3-Hydroxyoctanoyl-CoA + Nicotinamide adenine dinucleotide → 3-Oxooctanoyl-CoA + H+ + Nicotinamide adenine dinucleotide - reduced  (cytosol)
   Genes: WP_085552946.1 or WP_085553180.1 or WP_085555255.1 or WP_085555757.1

28. Acetyl-CoA C-acyltransferase (octanoyl-CoA) (r), EC 2.3.1.9
   Acetyl-CoA + Octanoyl-CoA (n-C8:0CoA) ⇌ 3-Oxodecanoyl-CoA + Coenzyme A  (cytosol)
   Genes: WP_085552216.1 or WP_085553065.1 or WP_085554296.1 or WP_085557977.1

29. 3-hydroxyacyl-CoA dehydrogenase (3-oxodecanoyl-CoA), EC 1.1.1.35
   3-Oxodecanoyl-CoA + H+ + Nicotinamide adenine dinucleotide - reduced ⇌ (S)-3-Hydroxydecanoyl-CoA + Nicotinamide adenine dinucleotide  (cytosol)
   Genes: WP_085552970.1 or WP_085553101.1 or WP_085553180.1 or WP_085554295.1

30. 3-hydroxyacyl-CoA dehydratase (3-hydroxydecanoyl-CoA), EC 4.2.1.74
   (S)-3-Hydroxydecanoyl-CoA ⇌ Trans-Dec-2-enoyl-CoA + H2O  (cytosol)
   Genes: WP_085552336.1 or WP_085552946.1 or WP_085553100.1 or WP_085553106.1 or WP_085553137.1 or WP_085553180.1 or WP_085555765.1 or WP_085556010.1 or WP_085558046.1 or WP_085558071.1

31. Acyl-CoA dehydrogenase (decanoyl-CoA), EC 1.3.99.3
   Decanoyl-CoA (n-C10:0CoA) + Flavin adenine dinucleotide oxidized ⇌ Trans-Dec-2-enoyl-CoA + Flavin adenine dinucleotide reduced  (cytosol)
   Genes: WP_085551980.1 or WP_085552337.1 or WP_085553068.1 or WP_085553103.1 or WP_085554294.1 or WP_085558168.1 or WP_085558178.1

32. 3-hydroxyacyl-CoA dehydrogenase (3-oxodecanoyl-CoA), EC 1.1.1.35
   (S)-3-Hydroxydecanoyl-CoA + Nicotinamide adenine dinucleotide → 3-Oxodecanoyl-CoA + H+ + Nicotinamide adenine dinucleotide - reduced  (cytosol)
   Genes: WP_085552946.1 or WP_085553180.1 or WP_085555255.1 or WP_085555757.1

33. Acetyl-CoA C-acyltransferase (dodecanoyl-CoA) (r), EC 2.3.1.9
   Acetyl-CoA + Dodecanoyl-CoA (n-C12:0CoA) ⇌ 3-Oxotetradecanoyl-CoA + Coenzyme A  (cytosol)
   Genes: WP_085552216.1 or WP_085553065.1 or WP_085557977.1

34. 3-hydroxyacyl-CoA dehydrogenase (3-oxotetradecanoyl-CoA), EC 1.1.1.35
   3-Oxotetradecanoyl-CoA + H+ + Nicotinamide adenine dinucleotide - reduced ⇌ (S)-3-Hydroxytetradecanoyl-CoA + Nicotinamide adenine dinucleotide  (cytosol)
   Genes: WP_085552970.1 or WP_085553101.1 or WP_085553180.1 or WP_085554295.1

35. 3-hydroxyacyl-CoA dehydrogenase (3-oxotetradecanoyl-CoA), EC 1.1.1.35
   (S)-3-Hydroxytetradecanoyl-CoA + Nicotinamide adenine dinucleotide → 3-Oxotetradecanoyl-CoA + H+ + Nicotinamide adenine dinucleotide - reduced  (cytosol)
   Genes: WP_085552946.1 or WP_085553180.1 or WP_085555255.1 or WP_085555757.1

36. Acetyl-CoA C-acyltransferase (tetradecanoyl-CoA) (r), EC 2.3.1.9
   Acetyl-CoA + Tetradecanoyl-CoA (n-C14:0CoA) ⇌ 3-Oxohexadecanoyl-CoA + Coenzyme A  (cytosol)
   Genes: WP_085552216.1 or WP_085553065.1 or WP_085554296.1 or WP_085557977.1

37. 3-hydroxyacyl-CoA dehydrogenase (3-oxohexadecanoyl-CoA), EC 1.1.1.35
   3-Oxohexadecanoyl-CoA + H+ + Nicotinamide adenine dinucleotide - reduced ⇌ (S)-3-Hydroxyhexadecanoyl-CoA + Nicotinamide adenine dinucleotide  (cytosol)
   Genes: WP_085552970.1 or WP_085553101.1 or WP_085553180.1 or WP_085554295.1

38. 3-hydroxyacyl-CoA dehydrogenase (3-oxohexadecanoyl-CoA), EC 1.1.1.35
   (S)-3-Hydroxyhexadecanoyl-CoA + Nicotinamide adenine dinucleotide → 3-Oxohexadecanoyl-CoA + H+ + Nicotinamide adenine dinucleotide - reduced  (cytosol)
   Genes: WP_085552946.1 or WP_085553180.1 or WP_085555255.1 or WP_085555757.1

39. Acetyl-CoA acyltransferase (hexadecanoyl-CoA), (r)
   3-Oxooctadecanoyl-CoA + Coenzyme A ⇌ Acetyl-CoA + Palmitoyl-CoA (n-C16:0CoA)  (cytosol)
   Genes: WP_085553065.1 or WP_085557977.1

40. Acetyl-CoA carboxylase, EC 6.4.1.2
   Acetyl-CoA + ATP + Bicarbonate → ADP + H+ + Malonyl-CoA + Phosphate  (cytosol)
   Genes: WP_085554980.1 and WP_085555463.1 and WP_085556169.1 and WP_085556170.1

41. Malonyl-CoA-ACP transacylase, EC 2.3.1.86
   Acyl carrier protein + Malonyl-CoA ⇌ Coenzyme A + Malonyl-[acyl-carrier protein]  (cytosol)
   Genes: WP_085556511.1 or (WP_085556511.1 and WP_085556513.1)

42. Fatty acid biosynthesis (n-C12:0)
   Acetoacetyl-ACP + 14 H+ + 4 Malonyl-[acyl-carrier protein] + 10 Nicotinamide adenine dinucleotide phosphate - reduced → 4 Acyl carrier protein + 4 CO2 + Dodecanoyl-ACP (n-C12:0ACP) + 5 H2O + 10 Nicotinamide adenine dinucleotide phosphate  (cytosol)
   Genes: WP_085556043.1 and WP_085556512.1 and WP_085556514.1 and WP_085556846.1

43. Acetyl-CoA ACP transacylase, EC 2.3.1.86
   Acyl carrier protein + Acetyl-CoA ⇌ Acetyl-ACP + Coenzyme A  (cytosol)
   Genes: WP_085552903.1 or WP_085553597.1 or WP_085554881.1 or WP_085556514.1 or (WP_085554881.1 and WP_085556513.1)

44. Beta-ketoacyl-ACP synthase, EC 2.3.1.86
   Acetyl-ACP + H+ + Malonyl-[acyl-carrier protein] → Acyl carrier protein + Acetoacetyl-ACP + CO2  (cytosol)
   Genes: WP_085552903.1 or WP_085553597.1 or WP_085554881.1 or WP_085556514.1

45. Fatty acid biosynthesis (n-C14:0)
   Acetoacetyl-ACP + 17 H+ + 5 Malonyl-[acyl-carrier protein] + 12 Nicotinamide adenine dinucleotide phosphate - reduced → 5 Acyl carrier protein + 5 CO2 + 6 H2O + Myristoyl-ACP (n-C14:0ACP) + 12 Nicotinamide adenine dinucleotide phosphate  (cytosol)
   Genes: WP_085556043.1 and WP_085556512.1 and WP_085556514.1 and WP_085556846.1

46. Fatty acid biosynthesis (n-C16:0)
   Acetoacetyl-ACP + 20 H+ + 6 Malonyl-[acyl-carrier protein] + 14 Nicotinamide adenine dinucleotide phosphate - reduced → 6 Acyl carrier protein + 6 CO2 + 7 H2O + 14 Nicotinamide adenine dinucleotide phosphate + Palmitoyl-ACP (n-C16:0ACP)  (cytosol)
   Genes: WP_085556043.1 and WP_085556512.1 and WP_085556514.1 and WP_085556846.1

47. 3-hydroxy-myristoyl-ACP synthesis
   Dodecanoyl-ACP (n-C12:0ACP) + 2 H+ + Malonyl-[acyl-carrier protein] + Nicotinamide adenine dinucleotide phosphate - reduced → (R)-3-Hydroxytetradecanoyl-[acyl-carrier protein] + Acyl carrier protein + CO2 + Nicotinamide adenine dinucleotide phosphate  (cytosol)
   Genes: WP_085556512.1 and WP_085556514.1

48. Beta-ketoacyl-ACP synthase (2), EC 2.3.1.180
   Acetyl-CoA + H+ + Malonyl-[acyl-carrier protein] → Acetoacetyl-ACP + CO2 + Coenzyme A  (cytosol)
   Genes: WP_085552903.1 or WP_085553597.1 or WP_085554881.1 or WP_085556514.1

49. Malonyl-ACP decarboxylase, EC 4.1.1.87
   H+ + Malonyl-[acyl-carrier protein] → Acetyl-ACP + CO2  (cytosol)
   Genes: WP_085552903.1 or WP_085553597.1 or WP_085554881.1 or WP_085556514.1

50. Acetyl-CoA C-acyltransferase (decanoyl-CoA) (r), EC 2.3.1.9
   3-Oxododecanoyl-CoA + Coenzyme A → Acetyl-CoA + Decanoyl-CoA (n-C10:0CoA)  (cytosol)
   Genes: WP_085552216.1 or WP_085553065.1 or WP_085557977.1

51. CDP-Diacylglycerol pyrophostatase (Ecoli)
   H2O + 0.02 CDPdiacylglycerol (E coli) → CMP + 2 H+ + 0.02 Phosphatidate (E.coli)  (cytosol)

52. CDP-Diacylglycerol synthetase (Ecoli)
   CTP + H+ + 0.02 Phosphatidate (E.coli) ⇌ Diphosphate + 0.02 CDPdiacylglycerol (E coli)  (cytosol)
   Genes: WP_085556850.1

53. 3-hydroxyacyl-CoA dehydrogenase (3-oxododecanoyl-CoA), EC 1.1.1.35
   3-Oxododecanoyl-CoA + H+ + Nicotinamide adenine dinucleotide - reduced ⇌ (S)-3-Hydroxydodecanoyl-CoA + Nicotinamide adenine dinucleotide  (cytosol)
   Genes: WP_085552970.1 or WP_085553101.1 or WP_085553180.1 or WP_085554295.1

54. 3-hydroxyacyl-CoA dehydrogenase (3-oxododecanoyl-CoA), EC 1.1.1.35
   (S)-3-Hydroxydodecanoyl-CoA + Nicotinamide adenine dinucleotide → 3-Oxododecanoyl-CoA + H+ + Nicotinamide adenine dinucleotide - reduced  (cytosol)
   Genes: WP_085552946.1 or WP_085553180.1 or WP_085555255.1 or WP_085555757.1

55. 3-hydroxyacyl-CoA dehydrogenase (3-oxooctadecanoyl-CoA), peroxisomal, EC 1.1.1.35
   3-Oxooctadecanoyl-CoA + H+ + Nicotinamide adenine dinucleotide - reduced ⇌ (S)-3-Hydroxyoctadecanoyl-CoA + Nicotinamide adenine dinucleotide  (cytosol)
   Genes: WP_085552970.1 or WP_085553101.1 or WP_085553180.1

56. 3-hydroxyacyl-CoA dehydrogenase (3-oxooctadecanoyl-CoA), EC 1.1.1.35
   (S)-3-Hydroxyoctadecanoyl-CoA + Nicotinamide adenine dinucleotide → 3-Oxooctadecanoyl-CoA + H+ + Nicotinamide adenine dinucleotide - reduced  (cytosol)
   Genes: WP_085553180.1 or WP_085555255.1

Genes: WP_085552216.1, WP_085552671.1, WP_085553065.1, WP_085553243.1, WP_085556133.1, WP_085557977.1, WP_085558054.1, WP_085554296.1, WP_085554980.1, WP_085555463.1, WP_085556169.1, WP_085556170.1, WP_085551980.1, WP_085552337.1, WP_085553068.1, WP_085553103.1, WP_085554294.1, WP_085554525.1, WP_085558168.1, WP_085558178.1, WP_085552903.1, WP_085553597.1, WP_085554881.1, WP_085556514.1, WP_085556513.1, WP_085556043.1, WP_085556512.1, WP_085556846.1, WP_085552336.1, WP_085553106.1, WP_085553137.1, WP_085555255.1, WP_085556010.1, WP_085558046.1, WP_085558071.1, WP_085556850.1, WP_085552946.1, WP_085553180.1, WP_085555765.1, WP_085558180.1, WP_085553100.1, WP_085552970.1, WP_085553101.1, WP_085555757.1, WP_085554295.1, WP_085554524.1, WP_085556511.1